Hydrolases: acting on carbon-phosphorus bonds (EC 3.11) in the metabolic network rhea_BACCR of Bacillus cereus (strain ATCC 14579 / DSM 31 / CCUG 7414 / JCM 2152 / NBRC 15305 / NCIMB 9373 / NCTC 2599 / NRRL B-3711)

- phosphonoacetaldehyde hydrolase: H(+) + acetaldehyde + phosphate <=> phosphonoacetaldehyde + H2O [generic compartment 1]. Genes: BC_1326. EC 3.11.1.1
